Organism: Lotus japonicus
Source: PlantRegMap (part 3 of 4)
Method: promoter scan with the factor's binding motif, no further support

Genes with the motif in their promoter, continued:
Lj2g3v0063640, Lj2g3v0078830, Lj2g3v0088980, Lj2g3v0088990, Lj2g3v0091170, Lj2g3v0091180, Lj2g3v0092570, Lj2g3v0093600, Lj2g3v0104980, Lj2g3v0136350, Lj2g3v0136380, Lj2g3v0136510, Lj2g3v0146540, Lj2g3v0146550, Lj2g3v0146570, Lj2g3v0156970, Lj2g3v0167100, Lj2g3v0167110, Lj2g3v0205640, Lj2g3v0205840, Lj2g3v0226990, Lj2g3v0227140, Lj2g3v0253270, Lj2g3v0263910, Lj2g3v0265410,
Lj2g3v0265420, Lj2g3v0265430, Lj2g3v0276460, Lj2g3v0276470, Lj2g3v0276750, Lj2g3v0276790, Lj2g3v0286830, Lj2g3v0301190, Lj2g3v0304350, Lj2g3v0318940, Lj2g3v0320520, Lj2g3v0343930.3, Lj2g3v0345040, Lj2g3v0346210, Lj2g3v0346220, Lj2g3v0358520, Lj2g3v0358970, Lj2g3v0360370, Lj2g3v0370410, Lj2g3v0392960, Lj2g3v0415210, Lj2g3v0415260, Lj2g3v0435610, Lj2g3v0436630, Lj2g3v0437640,
Lj2g3v0438880, Lj2g3v0439120, Lj2g3v0483890, Lj2g3v0483900, Lj2g3v0484920, Lj2g3v0484930, Lj2g3v0520130, Lj2g3v0522200, Lj2g3v0533560, Lj2g3v0533640, Lj2g3v0534710, Lj2g3v0535740, Lj2g3v0549930, Lj2g3v0550000, Lj2g3v0560040, Lj2g3v0561080, Lj2g3v0561110, Lj2g3v0561220, Lj2g3v0571520, Lj2g3v0571710, Lj2g3v0592900, Lj2g3v0604220, Lj2g3v0604250, Lj2g3v0604270, Lj2g3v0604330,
Lj2g3v0604380, Lj2g3v0606490, Lj2g3v0609700, Lj2g3v0609750, Lj2g3v0609760, Lj2g3v0621250, Lj2g3v0621300, Lj2g3v0621370, Lj2g3v0621480, Lj2g3v0621620, Lj2g3v0632000, Lj2g3v0632010, Lj2g3v0632410, Lj2g3v0632580, Lj2g3v0632590, Lj2g3v0632600, Lj2g3v0632610, Lj2g3v0632680, Lj2g3v0632820, Lj2g3v0635170, Lj2g3v0635180, Lj2g3v0635250, Lj2g3v0635310, Lj2g3v0635370, Lj2g3v0635460,
Lj2g3v0635470, Lj2g3v0635740, Lj2g3v0635760, Lj2g3v0635800, Lj2g3v0636170, Lj2g3v0636240, Lj2g3v0636260, Lj2g3v0636300, Lj2g3v0636400, Lj2g3v0636410, Lj2g3v0636500, Lj2g3v0636790, Lj2g3v0636970, Lj2g3v0637020, Lj2g3v0648070, Lj2g3v0658120, Lj2g3v0658160, Lj2g3v0658220, Lj2g3v0661500, Lj2g3v0661600, Lj2g3v0661690, Lj2g3v0661720, Lj2g3v0690100, Lj2g3v0690120, Lj2g3v0690400,
Lj2g3v0691430, Lj2g3v0704960, Lj2g3v0717090, Lj2g3v0724280, Lj2g3v0727370, Lj2g3v0727380, Lj2g3v0738560, Lj2g3v0739590, Lj2g3v0740630, Lj2g3v0741960, Lj2g3v0742070, Lj2g3v0744270, Lj2g3v0766470, Lj2g3v0766480, Lj2g3v0766590, Lj2g3v0776950, Lj2g3v0776960, Lj2g3v0776980, Lj2g3v0779480, Lj2g3v0782650, Lj2g3v0782680, Lj2g3v0783690, Lj2g3v0783700, Lj2g3v0793710, Lj2g3v0795740,
Lj2g3v0795750, Lj2g3v0798840, Lj2g3v0808880, Lj2g3v0810980, Lj2g3v0812020, Lj2g3v0813080, Lj2g3v0813250, Lj2g3v0813560, Lj2g3v0824630, Lj2g3v0824660, Lj2g3v0835890, Lj2g3v0836950, Lj2g3v0849010, Lj2g3v0855230, Lj2g3v0856440, Lj2g3v0856490, Lj2g3v0856500, Lj2g3v0856570, Lj2g3v0878940, Lj2g3v0895430, Lj2g3v0907470, Lj2g3v0912000, Lj2g3v0912020, Lj2g3v0914150, Lj2g3v0914290,
Lj2g3v0914370, Lj2g3v0914630, Lj2g3v0914640, Lj2g3v0915030, Lj2g3v0916140, Lj2g3v0917260, Lj2g3v0919470, Lj2g3v0919480, Lj2g3v0921510, Lj2g3v0921570, Lj2g3v0932650, Lj2g3v0933990, Lj2g3v0934100, Lj2g3v0934130, Lj2g3v0945240, Lj2g3v0992530, Lj2g3v1002660, Lj2g3v1012900, Lj2g3v1012940, Lj2g3v1014210, Lj2g3v1014230, Lj2g3v1014330, Lj2g3v1014350, Lj2g3v1014360, Lj2g3v1014410,
Lj2g3v1014420, Lj2g3v1014430, Lj2g3v1015600, Lj2g3v1019810, Lj2g3v1019940, Lj2g3v1020070, Lj2g3v1022360, Lj2g3v1022600, Lj2g3v1022670, Lj2g3v1022850, Lj2g3v1022970, Lj2g3v1024000, Lj2g3v1024030, Lj2g3v1024040, Lj2g3v1024050, Lj2g3v1024220, Lj2g3v1024240, Lj2g3v1024270, Lj2g3v1024280, Lj2g3v1034420, Lj2g3v1034430, Lj2g3v1034490, Lj2g3v1034580, Lj2g3v1034750, Lj2g3v1055960,
Lj2g3v1058120, Lj2g3v1058170, Lj2g3v1068310, Lj2g3v1068400, Lj2g3v1068480, Lj2g3v1068490, Lj2g3v1068500, Lj2g3v1068830, Lj2g3v1068840, Lj2g3v1068860, Lj2g3v1068910, Lj2g3v1068930, Lj2g3v1068940, Lj2g3v1069200, Lj2g3v1069210, Lj2g3v1069230, Lj2g3v1069330, Lj2g3v1069400, Lj2g3v1079590, Lj2g3v1080700, Lj2g3v1080710, Lj2g3v1080730, Lj2g3v1090800, Lj2g3v1105150, Lj2g3v1105200,
Lj2g3v1105260, Lj2g3v1106450, Lj2g3v1108500, Lj2g3v1119560, Lj2g3v1131690, Lj2g3v1155250, Lj2g3v1155440, Lj2g3v1155460, Lj2g3v1168740, Lj2g3v1168790, Lj2g3v1168810, Lj2g3v1168870, Lj2g3v1168880, Lj2g3v1182840, Lj2g3v1192900, Lj2g3v1192910, Lj2g3v1192920, Lj2g3v1193030, Lj2g3v1195260, Lj2g3v1195270, Lj2g3v1196710, Lj2g3v1196760, Lj2g3v1203400, Lj2g3v1226650, Lj2g3v1226670,
Lj2g3v1241120, Lj2g3v1242300, Lj2g3v1252610, Lj2g3v1252720, Lj2g3v1253880, Lj2g3v1254040, Lj2g3v1266130, Lj2g3v1277480, Lj2g3v1277570, Lj2g3v1277670, Lj2g3v1277720, Lj2g3v1277730, Lj2g3v1277740, Lj2g3v1277820, Lj2g3v1278950, Lj2g3v1280050, Lj2g3v1290080, Lj2g3v1292130, Lj2g3v1296280, Lj2g3v1338730, Lj2g3v1338860, Lj2g3v1349330, Lj2g3v1349420.3, Lj2g3v1349500, Lj2g3v1351600,
Lj2g3v1353620, Lj2g3v1365860, Lj2g3v1365990, Lj2g3v1366100, Lj2g3v1367140, Lj2g3v1367150, Lj2g3v1368180, Lj2g3v1368190, Lj2g3v1375540, Lj2g3v1375550, Lj2g3v1376560, Lj2g3v1376570, Lj2g3v1377640, Lj2g3v1389080, Lj2g3v1389300, Lj2g3v1389370, Lj2g3v1389400, Lj2g3v1389430, Lj2g3v1391610, Lj2g3v1392630, Lj2g3v1403800, Lj2g3v1404810, Lj2g3v1414920, Lj2g3v1415060, Lj2g3v1415170,
Lj2g3v1415210, Lj2g3v1437130, Lj2g3v1438420, Lj2g3v1454930, Lj2g3v1454940, Lj2g3v1454960, Lj2g3v1455000, Lj2g3v1455070, Lj2g3v1455080, Lj2g3v1455190, Lj2g3v1468000, Lj2g3v1468010, Lj2g3v1468200, Lj2g3v1468360, Lj2g3v1468520, Lj2g3v1468550, Lj2g3v1468560, Lj2g3v1469810, Lj2g3v1472950, Lj2g3v1483010, Lj2g3v1496150, Lj2g3v1498230, Lj2g3v1499250, Lj2g3v1499300, Lj2g3v1499340,
Lj2g3v1509440, Lj2g3v1509510, Lj2g3v1509530, Lj2g3v1510690, Lj2g3v1510700, Lj2g3v1510710, Lj2g3v1510820, Lj2g3v1510840, Lj2g3v1521940, Lj2g3v1521950, Lj2g3v1533010, Lj2g3v1533040, Lj2g3v1536300, Lj2g3v1549570, Lj2g3v1549580, Lj2g3v1549600, Lj2g3v1549960, Lj2g3v1549970, Lj2g3v1550520, Lj2g3v1550570, Lj2g3v1550620, Lj2g3v1561950, Lj2g3v1561960, Lj2g3v1573020, Lj2g3v1573080,
Lj2g3v1575340, Lj2g3v1575360, Lj2g3v1575370, Lj2g3v1575390, Lj2g3v1575440, Lj2g3v1576460, Lj2g3v1587490, Lj2g3v1600980, Lj2g3v1612050, Lj2g3v1612070, Lj2g3v1613150, Lj2g3v1613160, Lj2g3v1623170, Lj2g3v1633190, Lj2g3v1633200, Lj2g3v1643250, Lj2g3v1643280, Lj2g3v1643290, Lj2g3v1644330, Lj2g3v1644340, Lj2g3v1644350, Lj2g3v1645520, Lj2g3v1647670, Lj2g3v1647730, Lj2g3v1647740,
Lj2g3v1647930, Lj2g3v1647940, Lj2g3v1659240, Lj2g3v1659320, Lj2g3v1659350, Lj2g3v1659450, Lj2g3v1659460, Lj2g3v1659620, Lj2g3v1669700, Lj2g3v1670830, Lj2g3v1670860, Lj2g3v1671000, Lj2g3v1693150, Lj2g3v1695200, Lj2g3v1705420, Lj2g3v1705450, Lj2g3v1705460, Lj2g3v1705470, Lj2g3v1728760, Lj2g3v1728790, Lj2g3v1729010, Lj2g3v1729030, Lj2g3v1731290, Lj2g3v1731300, Lj2g3v1732370,
Lj2g3v1732380, Lj2g3v1734650, Lj2g3v1734730, Lj2g3v1734810, Lj2g3v1757130, Lj2g3v1757220, Lj2g3v1758400, Lj2g3v1768560, Lj2g3v1778710, Lj2g3v1801900, Lj2g3v1802010, Lj2g3v1802030, Lj2g3v1802040, Lj2g3v1815220, Lj2g3v1828560, Lj2g3v1828590, Lj2g3v1851420, Lj2g3v1861430, Lj2g3v1873550, Lj2g3v1874590, Lj2g3v1877690, Lj2g3v1879770, Lj2g3v1902100, Lj2g3v1925700, Lj2g3v1925710,
Lj2g3v1925720, Lj2g3v1925750, Lj2g3v1925780, Lj2g3v1928890, Lj2g3v1929900, Lj2g3v1966730, Lj2g3v1968200, Lj2g3v1968240, Lj2g3v1968360, Lj2g3v1979640, Lj2g3v1979670, Lj2g3v1984040, Lj2g3v1984140, Lj2g3v1984330, Lj2g3v1984460, Lj2g3v1984510, Lj2g3v1984560, Lj2g3v1984670, Lj2g3v1984690, Lj2g3v1984800, Lj2g3v1984810, Lj2g3v1984920, Lj2g3v1985040, Lj2g3v1985240, Lj2g3v1985260,
Lj2g3v1985380, Lj2g3v1986450, Lj2g3v1988670, Lj2g3v1988750, Lj2g3v1988760, Lj2g3v1989010, Lj2g3v2001410, Lj2g3v2001420, Lj2g3v2001430, Lj2g3v2001540, Lj2g3v2001770, Lj2g3v2001820, Lj2g3v2001870, Lj2g3v2001880, Lj2g3v2001890, Lj2g3v2002010, Lj2g3v2002020, Lj2g3v2002100, Lj2g3v2002110, Lj2g3v2002310, Lj2g3v2002320, Lj2g3v2002360, Lj2g3v2002500, Lj2g3v2002520, Lj2g3v2002650,
Lj2g3v2002720, Lj2g3v2002730, Lj2g3v2002770, Lj2g3v2002810, Lj2g3v2003020, Lj2g3v2003120, Lj2g3v2013130, Lj2g3v2016210, Lj2g3v2016220, Lj2g3v2017400, Lj2g3v2017460, Lj2g3v2017750, Lj2g3v2029950, Lj2g3v2061260, Lj2g3v2083350, Lj2g3v2083370, Lj2g3v2085470, Lj2g3v2087690, Lj2g3v2087870, Lj2g3v2088090, Lj2g3v2088300, Lj2g3v2089510, Lj2g3v2089590, Lj2g3v2089710, Lj2g3v2089750,
Lj2g3v2099820, Lj2g3v2101940, Lj2g3v2103060, Lj2g3v2124620, Lj2g3v2124630, Lj2g3v2124670, Lj2g3v2124850, Lj2g3v2124920, Lj2g3v2125180, Lj2g3v2125190, Lj2g3v2125500, Lj2g3v2125510, Lj2g3v2125840, Lj2g3v2135930, Lj2g3v2135990, Lj2g3v2136000, Lj2g3v2136060, Lj2g3v2161680, Lj2g3v2161690, Lj2g3v2171860, Lj2g3v2173000, Lj2g3v2219770, Lj2g3v2220830, Lj2g3v2223010, Lj2g3v2234070,
Lj2g3v2256380, Lj2g3v2277510, Lj2g3v2278540, Lj2g3v2278550, Lj2g3v2279580, Lj2g3v2291660, Lj2g3v2303770, Lj2g3v2304810, Lj2g3v2315080, Lj2g3v2315130, Lj2g3v2326330, Lj2g3v2338450, Lj2g3v2351570, Lj2g3v2352610, Lj2g3v2365740, Lj2g3v2365850, Lj2g3v2380100, Lj2g3v2400310, Lj2g3v2411350, Lj2g3v2412430, Lj2g3v2413500, Lj2g3v2414760, Lj2g3v2414960, Lj2g3v2447110, Lj2g3v2459310,
Lj2g3v2485690, Lj2g3v2485720, Lj2g3v2507780, Lj2g3v2507820, Lj2g3v2507910, Lj2g3v2511060, Lj2g3v2533290, Lj2g3v2537520, Lj2g3v2537560, Lj2g3v2540620, Lj2g3v2555890, Lj2g3v2555900, Lj2g3v2558980, Lj2g3v2560010, Lj2g3v2573390, Lj2g3v2574460, Lj2g3v2586670, Lj2g3v2624080, Lj2g3v2659350, Lj2g3v2661620, Lj2g3v2661630, Lj2g3v2661830, Lj2g3v2661850, Lj2g3v2672900, Lj2g3v2675950,
Lj2g3v2702340, Lj2g3v2736610, Lj2g3v2736620, Lj2g3v2748700, Lj2g3v2748730, Lj2g3v2770050, Lj2g3v2771160, Lj2g3v2771170, Lj2g3v2772360, Lj2g3v2794520, Lj2g3v2827790, Lj2g3v2829870, Lj2g3v2843040, Lj2g3v2843060, Lj2g3v2843400, Lj2g3v2843470, Lj2g3v2843560, Lj2g3v2843580, Lj2g3v2844820, Lj2g3v2855950, Lj2g3v2856030, Lj2g3v2878250, Lj2g3v2878260, Lj2g3v2878270, Lj2g3v2878320,
Lj2g3v2878390, Lj2g3v2878410, Lj2g3v2899990, Lj2g3v2902340, Lj2g3v2904760, Lj2g3v2904840, Lj2g3v2904920, Lj2g3v2925140, Lj2g3v2926360, Lj2g3v2937460, Lj2g3v2974820, Lj2g3v2974850, Lj2g3v2974860, Lj2g3v2984880, Lj2g3v2985980, Lj2g3v2986040, Lj2g3v2996090, Lj2g3v3008590, Lj2g3v3021710, Lj2g3v3058490, Lj2g3v3058580, Lj2g3v3071920, Lj2g3v3072930, Lj2g3v3072940, Lj2g3v3088350,
Lj2g3v3090620, Lj2g3v3106160, Lj2g3v3106180, Lj2g3v3109550, Lj2g3v3109660, Lj2g3v3109770, Lj2g3v3109800, Lj2g3v3109810, Lj2g3v3109860, Lj2g3v3109870, Lj2g3v3121050, Lj2g3v3126730, Lj2g3v3150880, Lj2g3v3153940, Lj2g3v3163980, Lj2g3v3164040, Lj2g3v3184300, Lj2g3v3199560, Lj2g3v3209620, Lj2g3v3222860, Lj2g3v3224000, Lj2g3v3224070, Lj2g3v3224080, Lj2g3v3224180, Lj2g3v3224190,
Lj2g3v3224210, Lj2g3v3224230, Lj2g3v3224440, Lj2g3v3224450, Lj2g3v3224480, Lj2g3v3224490, Lj2g3v3224530, Lj2g3v3224560, Lj2g3v3245720, Lj2g3v3245760, Lj2g3v3245800, Lj2g3v3248930, Lj2g3v3260110, Lj2g3v3281250, Lj2g3v3281270, Lj2g3v3292400, Lj2g3v3292420, Lj2g3v3303490, Lj2g3v3314550, Lj2g3v3314560, Lj2g3v3315620, Lj2g3v3315670, Lj2g3v3318780, Lj2g3v3318790, Lj2g3v3318910,
Lj2g3v3319260, Lj2g3v3335050, Lj2g3v3335060, Lj2g3v3336070, Lj2g3v3336140, Lj2g3v3337190, Lj2g3v3337730, Lj2g3v3338950, Lj2g3v3338970, Lj2g3v3339020, Lj2g3v3339180, Lj2g3v3339190, Lj2g3v3339560, Lj2g3v3339570, Lj2g3v3339700, Lj2g3v3339720, Lj2g3v3341840, Lj2g3v3383190, Lj2g3v3413300, Lj2g3v3413380, Lj3g3v0000030, Lj3g3v0002080, Lj3g3v0012270, Lj3g3v0012340, Lj3g3v0014450,
Lj3g3v0014470, Lj3g3v0029620, Lj3g3v0042050, Lj3g3v0042060, Lj3g3v0044260, Lj3g3v0075610, Lj3g3v0115920, Lj3g3v0126180, Lj3g3v0129290, Lj3g3v0139610, Lj3g3v0139620, Lj3g3v0213020, Lj3g3v0213030, Lj3g3v0260460, Lj3g3v0275680, Lj3g3v0290510, Lj3g3v0290550, Lj3g3v0300630, Lj3g3v0300640, Lj3g3v0300640.2, Lj3g3v0300690, Lj3g3v0306870, Lj3g3v0306880, Lj3g3v0309030, Lj3g3v0312120,
Lj3g3v0323250, Lj3g3v0323290, Lj3g3v0323310, Lj3g3v0323330, Lj3g3v0324650, Lj3g3v0339130, Lj3g3v0339140, Lj3g3v0339150, Lj3g3v0370380, Lj3g3v0370410, Lj3g3v0370480, Lj3g3v0381620, Lj3g3v0381650, Lj3g3v0381750, Lj3g3v0382760, Lj3g3v0392830, Lj3g3v0397190, Lj3g3v0397280, Lj3g3v0397290, Lj3g3v0398430, Lj3g3v0409490, Lj3g3v0420610, Lj3g3v0421650, Lj3g3v0421660, Lj3g3v0422700,
Lj3g3v0423790, Lj3g3v0427310, Lj3g3v0428340, Lj3g3v0428410, Lj3g3v0428500, Lj3g3v0428600, Lj3g3v0429000, Lj3g3v0429010, Lj3g3v0429050, Lj3g3v0429100, Lj3g3v0429110, Lj3g3v0429240, Lj3g3v0429400, Lj3g3v0429440, Lj3g3v0429540, Lj3g3v0429630, Lj3g3v0439780, Lj3g3v0449870, Lj3g3v0459890, Lj3g3v0460970, Lj3g3v0460980, Lj3g3v0460990, Lj3g3v0461000, Lj3g3v0461010, Lj3g3v0461070,
Lj3g3v0461080, Lj3g3v0461420, Lj3g3v0461430, Lj3g3v0461570, Lj3g3v0461680, Lj3g3v0461730, Lj3g3v0461740, Lj3g3v0461810, Lj3g3v0462000, Lj3g3v0462030, Lj3g3v0462050, Lj3g3v0462080, Lj3g3v0462090, Lj3g3v0462110, Lj3g3v0462270, Lj3g3v0462300, Lj3g3v0462350, Lj3g3v0462370, Lj3g3v0463500, Lj3g3v0463510, Lj3g3v0477990, Lj3g3v0478110, Lj3g3v0478160, Lj3g3v0478180, Lj3g3v0478190,
Lj3g3v0478220, Lj3g3v0488320, Lj3g3v0512980, Lj3g3v0525170, Lj3g3v0548540, Lj3g3v0549590, Lj3g3v0549600, Lj3g3v0549660, Lj3g3v0551850, Lj3g3v0564980, Lj3g3v0599560, Lj3g3v0614850, Lj3g3v0618260, Lj3g3v0619310, Lj3g3v0642580, Lj3g3v0642590, Lj3g3v0662770, Lj3g3v0663810, Lj3g3v0665860, Lj3g3v0666890, Lj3g3v0668940, Lj3g3v0669130, Lj3g3v0681690, Lj3g3v0681810, Lj3g3v0681820,
Lj3g3v0682870, Lj3g3v0708090, Lj3g3v0718210, Lj3g3v0718260, Lj3g3v0718480, Lj3g3v0718510, Lj3g3v0718690, Lj3g3v0718720, Lj3g3v0719790, Lj3g3v0719880, Lj3g3v0719920, Lj3g3v0730060, Lj3g3v0730070, Lj3g3v0730190, Lj3g3v0730270, Lj3g3v0730310, Lj3g3v0730360, Lj3g3v0730380, Lj3g3v0741510, Lj3g3v0755050, Lj3g3v0755090, Lj3g3v0755130, Lj3g3v0755150, Lj3g3v0755380, Lj3g3v0755610,
Lj3g3v0755640, Lj3g3v0755670, Lj3g3v0755700, Lj3g3v0766060, Lj3g3v0766100, Lj3g3v0797380, Lj3g3v0797510, Lj3g3v0808840, Lj3g3v0819910, Lj3g3v0821050, Lj3g3v0821330, Lj3g3v0821430, Lj3g3v0821450, Lj3g3v0821480, Lj3g3v0824590, Lj3g3v0826120, Lj3g3v0893880, Lj3g3v0896950, Lj3g3v0917040, Lj3g3v0927100, Lj3g3v0932390, Lj3g3v0935500, Lj3g3v0936590, Lj3g3v0937600, Lj3g3v0937620,
Lj3g3v0937670, Lj3g3v0937840, Lj3g3v0937850, Lj3g3v0937890, Lj3g3v0937900, Lj3g3v0937980, Lj3g3v0938080, Lj3g3v0938190, Lj3g3v0948950, Lj3g3v0948970, Lj3g3v0948990, Lj3g3v0950070, Lj3g3v0950080, Lj3g3v0950090, Lj3g3v0950100, Lj3g3v0950420, Lj3g3v0950430, Lj3g3v0950580, Lj3g3v0950740, Lj3g3v0950770, Lj3g3v0950880, Lj3g3v0950990, Lj3g3v0951100, Lj3g3v0965450, Lj3g3v0965460,
Lj3g3v0965660, Lj3g3v0965760, Lj3g3v0965950, Lj3g3v0966170, Lj3g3v0966260, Lj3g3v0966280, Lj3g3v0966300, Lj3g3v0966530, Lj3g3v0966660, Lj3g3v0966690, Lj3g3v0967760, Lj3g3v1010880, Lj3g3v1010920, Lj3g3v1010930, Lj3g3v1015530, Lj3g3v1038680, Lj3g3v1038720, Lj3g3v1048920, Lj3g3v1059060, Lj3g3v1062510, Lj3g3v1063680, Lj3g3v1075060, Lj3g3v1075090, Lj3g3v1101590, Lj3g3v1101710,
Lj3g3v1112950, Lj3g3v1113040, Lj3g3v1113630, Lj3g3v1113660, Lj3g3v1113670, Lj3g3v1114710, Lj3g3v1114720, Lj3g3v1126810, Lj3g3v1128880, Lj3g3v1128980, Lj3g3v1129030, Lj3g3v1132410, Lj3g3v1132420, Lj3g3v1132440, Lj3g3v1132510, Lj3g3v1132520, Lj3g3v1133710, Lj3g3v1145780, Lj3g3v1145790, Lj3g3v1145810, Lj3g3v1149130, Lj3g3v1182280, Lj3g3v1192450, Lj3g3v1204520, Lj3g3v1204530,
Lj3g3v1204580, Lj3g3v1237780, Lj3g3v1238820, Lj3g3v1238850, Lj3g3v1238860, Lj3g3v1239920, Lj3g3v1293360, Lj3g3v1294570, Lj3g3v1294590, Lj3g3v1294600, Lj3g3v1294660, Lj3g3v1295710, Lj3g3v1296980, Lj3g3v1297180, Lj3g3v1297190, Lj3g3v1297200, Lj3g3v1297210, Lj3g3v1297230, Lj3g3v1297250, Lj3g3v1297290, Lj3g3v1297300, Lj3g3v1313790, Lj3g3v1314810, Lj3g3v1314930, Lj3g3v1340380,
Lj3g3v1340410, Lj3g3v1355880, Lj3g3v1378200, Lj3g3v1378310, Lj3g3v1378320, Lj3g3v1378340, Lj3g3v1378420, Lj3g3v1383560, Lj3g3v1393710, Lj3g3v1393800, Lj3g3v1393810, Lj3g3v1403860, Lj3g3v1403890, Lj3g3v1403900, Lj3g3v1404240, Lj3g3v1407390, Lj3g3v1407470, Lj3g3v1407480, Lj3g3v1407490, Lj3g3v1407520, Lj3g3v1422950, Lj3g3v1428130, Lj3g3v1440310, Lj3g3v1441430, Lj3g3v1475640,
Lj3g3v1475650, Lj3g3v1475660, Lj3g3v1487120, Lj3g3v1507320, Lj3g3v1507370, Lj3g3v1507380, Lj3g3v1517530, Lj3g3v1517540, Lj3g3v1527840, Lj3g3v1528110, Lj3g3v1541190, Lj3g3v1541280, Lj3g3v1567890, Lj3g3v1603860, Lj3g3v1603890, Lj3g3v1631730, Lj3g3v1631750, Lj3g3v1631780, Lj3g3v1631860, Lj3g3v1641990, Lj3g3v1642100, Lj3g3v1642110, Lj3g3v1642120, Lj3g3v1642230, Lj3g3v1662460,
Lj3g3v1663480, Lj3g3v1664570, Lj3g3v1665810, Lj3g3v1665820, Lj3g3v1665850, Lj3g3v1666030, Lj3g3v1666050, Lj3g3v1667290, Lj3g3v1681500, Lj3g3v1684640, Lj3g3v1706700, Lj3g3v1729060, Lj3g3v1729110, Lj3g3v1739260, Lj3g3v1760420, Lj3g3v1770560, Lj3g3v1770600, Lj3g3v1770610, Lj3g3v1770630, Lj3g3v1770720, Lj3g3v1770840, Lj3g3v1773040, Lj3g3v1774050, Lj3g3v1789030, Lj3g3v1820550,
Lj3g3v1834120, Lj3g3v1834130, Lj3g3v1855360, Lj3g3v1855750, Lj3g3v1866010, Lj3g3v1866020, Lj3g3v1866040, Lj3g3v1876060, Lj3g3v1876070, Lj3g3v1876230, Lj3g3v1906490, Lj3g3v1918720, Lj3g3v1931860, Lj3g3v1931890, Lj3g3v1933080, Lj3g3v1933150, Lj3g3v1953360, Lj3g3v1953370, Lj3g3v1953470, Lj3g3v1953550, Lj3g3v1953560, Lj3g3v1956730, Lj3g3v1957890, Lj3g3v1969060, Lj3g3v1970070,
Lj3g3v1970080, Lj3g3v1981150, Lj3g3v1981180, Lj3g3v1981220, Lj3g3v1982310, Lj3g3v1983510, Lj3g3v1983550, Lj3g3v1983600, Lj3g3v1993750, Lj3g3v1993810, Lj3g3v1993830, Lj3g3v1993860, Lj3g3v2003930, Lj3g3v2027040, Lj3g3v2027050, Lj3g3v2027190, Lj3g3v2027420, Lj3g3v2040170, Lj3g3v2054350, Lj3g3v2054390, Lj3g3v2055490, Lj3g3v2058580, Lj3g3v2060620, Lj3g3v2060630.3, Lj3g3v2095980,
Lj3g3v2172650, Lj3g3v2187000, Lj3g3v2210370, Lj3g3v2210380, Lj3g3v2211450, Lj3g3v2213520, Lj3g3v2214670, Lj3g3v2225730, Lj3g3v2236890, Lj3g3v2247040, Lj3g3v2247080, Lj3g3v2247100, Lj3g3v2247150, Lj3g3v2247170, Lj3g3v2285480, Lj3g3v2285490, Lj3g3v2286550, Lj3g3v2296580, Lj3g3v2297650, Lj3g3v2310020, Lj3g3v2315240, Lj3g3v2315310, Lj3g3v2315390, Lj3g3v2315430, Lj3g3v2315460,
Lj3g3v2316560, Lj3g3v2316610, Lj3g3v2316670, Lj3g3v2316700, Lj3g3v2317830, Lj3g3v2317910, Lj3g3v2317920, Lj3g3v2317970, Lj3g3v2318140, Lj3g3v2318240, Lj3g3v2318300, Lj3g3v2318350, Lj3g3v2320570, Lj3g3v2320640, Lj3g3v2320750, Lj3g3v2330760, Lj3g3v2330830, Lj3g3v2330840, Lj3g3v2340980, Lj3g3v2388660, Lj3g3v2388680, Lj3g3v2388690, Lj3g3v2388750, Lj3g3v2437610, Lj3g3v2441710,
Lj3g3v2442100, Lj3g3v2443250, Lj3g3v2443260, Lj3g3v2453380, Lj3g3v2477610, Lj3g3v2478850, Lj3g3v2479870, Lj3g3v2480960, Lj3g3v2481970, Lj3g3v2484060, Lj3g3v2484070, Lj3g3v2484110, Lj3g3v2504180, Lj3g3v2515290, Lj3g3v2515470, Lj3g3v2520100, Lj3g3v2532280, Lj3g3v2552390, Lj3g3v2564440, Lj3g3v2575520, Lj3g3v2575550.3, Lj3g3v2575690, Lj3g3v2576030, Lj3g3v2576060, Lj3g3v2576250,
Lj3g3v2576260, Lj3g3v2576360, Lj3g3v2576380, Lj3g3v2576390, Lj3g3v2576540, Lj3g3v2576570, Lj3g3v2576590, Lj3g3v2576820, Lj3g3v2576850, Lj3g3v2576870, Lj3g3v2577260, Lj3g3v2634540, Lj3g3v2645610, Lj3g3v2658830, Lj3g3v2661220, Lj3g3v2661230, Lj3g3v2661960, Lj3g3v2661980, Lj3g3v2664330, Lj3g3v2664400, Lj3g3v2667560, Lj3g3v2691720, Lj3g3v2693020, Lj3g3v2693060, Lj3g3v2693070,
Lj3g3v2693120, Lj3g3v2693320, Lj3g3v2693330, Lj3g3v2693340, Lj3g3v2693420, Lj3g3v2693440, Lj3g3v2706630, Lj3g3v2718830, Lj3g3v2720010, Lj3g3v2720170, Lj3g3v2720180, Lj3g3v2723810, Lj3g3v2723860, Lj3g3v2735060, Lj3g3v2735070, Lj3g3v2735080, Lj3g3v2735090, Lj3g3v2735100, Lj3g3v2737480, Lj3g3v2737560, Lj3g3v2737580, Lj3g3v2741930, Lj3g3v2745080, Lj3g3v2767180, Lj3g3v2768200,
Lj3g3v2769410, Lj3g3v2769430, Lj3g3v2781600, Lj3g3v2809050, Lj3g3v2809240, Lj3g3v2809250, Lj3g3v2809290, Lj3g3v2809300, Lj3g3v2809540, Lj3g3v2809620, Lj3g3v2809890, Lj3g3v2812170, Lj3g3v2825310, Lj3g3v2838550, Lj3g3v2848910, Lj3g3v2848920, Lj3g3v2848990, Lj3g3v2849010, Lj3g3v2849020, Lj3g3v2850100, Lj3g3v2851180, Lj3g3v2851190, Lj3g3v2861380, Lj3g3v2875870, Lj3g3v2887020,
Lj3g3v2887160, Lj3g3v2887170, Lj3g3v2888240, Lj3g3v2888330, Lj3g3v2888470, Lj3g3v2888670, Lj3g3v2888680, Lj3g3v2904040, Lj3g3v2904060, Lj3g3v2905170, Lj3g3v2908400, Lj3g3v2909720, Lj3g3v2927350, Lj3g3v2948590, Lj3g3v2948650, Lj3g3v2981800, Lj3g3v2985060, Lj3g3v2989260, Lj3g3v2992360, Lj3g3v2995650, Lj3g3v2995660, Lj3g3v2995690, Lj3g3v2995950, Lj3g3v2996040, Lj3g3v3006280,
Lj3g3v3006290, Lj3g3v3006360, Lj3g3v3006370, Lj3g3v3006390, Lj3g3v3006500, Lj3g3v3006510, Lj3g3v3016620, Lj3g3v3026780, Lj3g3v3032060, Lj3g3v3033150, Lj3g3v3033170, Lj3g3v3033270, Lj3g3v3053420, Lj3g3v3054570, Lj3g3v3056610, Lj3g3v3056620, Lj3g3v3056690, Lj3g3v3056730, Lj3g3v3056770, Lj3g3v3056820, Lj3g3v3056830, Lj3g3v3068990, Lj3g3v3069000, Lj3g3v3082290, Lj3g3v3082340,
Lj3g3v3085480, Lj3g3v3085700, Lj3g3v3085820, Lj3g3v3085830, Lj3g3v3086030, Lj3g3v3087220, Lj3g3v3097570, Lj3g3v3120820, Lj3g3v3132880, Lj3g3v3132900, Lj3g3v3188430, Lj3g3v3199780, Lj3g3v3199790, Lj3g3v3213240, Lj3g3v3235400, Lj3g3v3236500, Lj3g3v3240010, Lj3g3v3246310, Lj3g3v3260410, Lj3g3v3261480, Lj3g3v3261490, Lj3g3v3281630, Lj3g3v3315960, Lj3g3v3325990, Lj3g3v3336330,
Lj3g3v3337360, Lj3g3v3337400, Lj3g3v3337540, Lj3g3v3337550, Lj3g3v3337560, Lj3g3v3337580, Lj3g3v3337630, Lj3g3v3338130, Lj3g3v3338220, Lj3g3v3338250, Lj3g3v3338320, Lj3g3v3338360, Lj3g3v3338600, Lj3g3v3362000, Lj3g3v3363530, Lj3g3v3374680, Lj3g3v3375730, Lj3g3v3375940, Lj3g3v3376220, Lj3g3v3376310, Lj3g3v3376320, Lj3g3v3386650, Lj3g3v3430220, Lj3g3v3453440, Lj3g3v3475640,
Lj3g3v3475760, Lj3g3v3476800, Lj3g3v3487880, Lj3g3v3500230, Lj3g3v3511330, Lj3g3v3511390, Lj3g3v3513410, Lj3g3v3513710, Lj3g3v3523860, Lj3g3v3525930, Lj3g3v3525940, Lj3g3v3525950, Lj3g3v3525980, Lj3g3v3541710, Lj3g3v3557030, Lj3g3v3557040, Lj3g3v3615680, Lj3g3v3617800, Lj3g3v3617810, Lj3g3v3627840, Lj3g3v3627890, Lj3g3v3639200, Lj3g3v3639210, Lj3g3v3639480, Lj3g3v3639570,
Lj3g3v3639720, Lj3g3v3639730, Lj3g3v3639780, Lj3g3v3639840, Lj3g3v3653460, Lj3g3v3654520, Lj3g3v3690080, Lj3g3v3690090, Lj3g3v3690100, Lj3g3v3711310, Lj3g3v3725500, Lj3g3v3737680, Lj3g3v3752040, Lj3g3v3752140, Lj3g3v3752180, Lj3g3v3752290, Lj3g3v3752330, Lj3g3v3765490, Lj3g3v3765530, Lj3g3v3765540, Lj4g3v0002140, Lj4g3v0014330, Lj4g3v0015340, Lj4g3v0037540, Lj4g3v0070940,
Lj4g3v0071060, Lj4g3v0071100, Lj4g3v0073480, Lj4g3v0073560, Lj4g3v0084890, Lj4g3v0094910, Lj4g3v0095140, Lj4g3v0097300, Lj4g3v0119590, Lj4g3v0119900, Lj4g3v0120020, Lj4g3v0120030, Lj4g3v0120270, Lj4g3v0120280, Lj4g3v0120390, Lj4g3v0120410, Lj4g3v0134610, Lj4g3v0135640, Lj4g3v0137730, Lj4g3v0137760, Lj4g3v0147770, Lj4g3v0151560.2, Lj4g3v0151590, Lj4g3v0153680, Lj4g3v0153780,
Lj4g3v0153920, Lj4g3v0163990, Lj4g3v0166090, Lj4g3v0166240, Lj4g3v0166330, Lj4g3v0166390, Lj4g3v0166410, Lj4g3v0177600, Lj4g3v0177650, Lj4g3v0189860, Lj4g3v0189870, Lj4g3v0189900, Lj4g3v0189920, Lj4g3v0189960, Lj4g3v0200060, Lj4g3v0200150, Lj4g3v0227800, Lj4g3v0230900, Lj4g3v0232960, Lj4g3v0256440, Lj4g3v0268700, Lj4g3v0280850, Lj4g3v0280920, Lj4g3v0280930, Lj4g3v0280940,
Lj4g3v0281010, Lj4g3v0281020, Lj4g3v0281030, Lj4g3v0281050, Lj4g3v0286220, Lj4g3v0287300, Lj4g3v0331610, Lj4g3v0332620, Lj4g3v0332630, Lj4g3v0335760, Lj4g3v0335790, Lj4g3v0336110.2, Lj4g3v0336200, Lj4g3v0336300, Lj4g3v0336590, Lj4g3v0336680, Lj4g3v0336700, Lj4g3v0336760, Lj4g3v0336820, Lj4g3v0336850, Lj4g3v0336860, Lj4g3v0336930, Lj4g3v0338010, Lj4g3v0338110, Lj4g3v0338280,
Lj4g3v0338290, Lj4g3v0338300, Lj4g3v0338310, Lj4g3v0338320, Lj4g3v0340890, Lj4g3v0341170, Lj4g3v0353390, Lj4g3v0353480, Lj4g3v0365650, Lj4g3v0365680, Lj4g3v0365710, Lj4g3v0386050, Lj4g3v0408320, Lj4g3v0408330, Lj4g3v0409430, Lj4g3v0409480, Lj4g3v0409510, Lj4g3v0409540, Lj4g3v0409550, Lj4g3v0410570, Lj4g3v0412890, Lj4g3v0423010, Lj4g3v0423020, Lj4g3v0423030, Lj4g3v0423150,
Lj4g3v0435310, Lj4g3v0445670, Lj4g3v0448950, Lj4g3v0450110, Lj4g3v0450150, Lj4g3v0450170, Lj4g3v0450290, Lj4g3v0450420, Lj4g3v0450430, Lj4g3v0450440, Lj4g3v0450480, Lj4g3v0450510, Lj4g3v0450600, Lj4g3v0450730, Lj4g3v0450750, Lj4g3v0450890, Lj4g3v0450910, Lj4g3v0450920, Lj4g3v0450940, Lj4g3v0451150, Lj4g3v0451240, Lj4g3v0451270, Lj4g3v0461380, Lj4g3v0462400, Lj4g3v0462420,
Lj4g3v0462520, Lj4g3v0462540, Lj4g3v0462680, Lj4g3v0462710, Lj4g3v0462720, Lj4g3v0472810, Lj4g3v0473020, Lj4g3v0473030, Lj4g3v0473200, Lj4g3v0473230, Lj4g3v0473240, Lj4g3v0473510, Lj4g3v0473610, Lj4g3v0473750, Lj4g3v0473780, Lj4g3v0473890, Lj4g3v0483970, Lj4g3v0484170, Lj4g3v0484200, Lj4g3v0484310, Lj4g3v0484340, Lj4g3v0484400, Lj4g3v0484450, Lj4g3v0484520, Lj4g3v0484660,
Lj4g3v0484690, Lj4g3v0484720, Lj4g3v0484810, Lj4g3v0484850, Lj4g3v0484920, Lj4g3v0485390, Lj4g3v0485400, Lj4g3v0485670, Lj4g3v0485680, Lj4g3v0486130, Lj4g3v0486270, Lj4g3v0486300, Lj4g3v0496640, Lj4g3v0496670, Lj4g3v0506900, Lj4g3v0509010, Lj4g3v0509030, Lj4g3v0510080, Lj4g3v0510160, Lj4g3v0512340, Lj4g3v0524580, Lj4g3v0526620, Lj4g3v0537660, Lj4g3v0537680, Lj4g3v0575050,
Lj4g3v0575200, Lj4g3v0575620, Lj4g3v0585750, Lj4g3v0586760, Lj4g3v0599880, Lj4g3v0599890, Lj4g3v0620040, Lj4g3v0620090, Lj4g3v0620110, Lj4g3v0620180, Lj4g3v0620420, Lj4g3v0620480, Lj4g3v0620510, Lj4g3v0620640, Lj4g3v0620780, Lj4g3v0630810, Lj4g3v0630840, Lj4g3v0631120, Lj4g3v0631150, Lj4g3v0631160, Lj4g3v0632210, Lj4g3v0633240, Lj4g3v0633300, Lj4g3v0633310, Lj4g3v0633500

Regulon: Lj0g3v0273489 targets
